# Protein homeostasis > autophagy > nucleation complexes > complex-I component ATG14

Organism: Zea mays
Source: MapMan bin assignment (MapMan store resource 537)

Genes assigned to this bin (2):
- LOC100274013 (uncharacterized LOC100274013)
- LOC100191410 (DNA-directed RNA polymerase II protein)

Identifier: 19.3.2.5
Parent bin: Protein homeostasis > autophagy > nucleation complexes
